Organism: Pseudoclavibacter caeni. Proteins placed by automatic annotation (unreviewed entries).

Sub-pathway: 5-aminolevulinate from L-glutamyl-tRNA(Glu)
Step 1 of 2: glutamyl-tRNA reductase (EC 1.2.1.70). Genes: hemA (F8O02_06115, A0A7C8FUE1)
  (S)-4-amino-5-oxopentanoate + tRNA(Glu) + NADP(+) = L-glutamyl-tRNA(Glu) + NADPH + H(+) [RHEA:12344]
Step 2 of 2: glutamate-1-semialdehyde 2,1-aminomutase (EC 5.4.3.8). Genes: hemL (F8O02_06085, A0A7C8FK59)
  (S)-4-amino-5-oxopentanoate = 5-aminolevulinate [RHEA:14265]

Sub-pathway: coproporphyrinogen-III from 5-aminolevulinate
Step 1 of 4: porphobilinogen synthase (EC 4.2.1.24). Genes: hemB (F8O02_06090, A0A7C8FTG8)
  2 5-aminolevulinate = porphobilinogen + 2 H2O + H(+) [RHEA:24064]
Step 4 of 4: uroporphyrinogen decarboxylase (EC 4.1.1.37). Genes: hemE (F8O02_06110, A0A7C8FKB9)
  uroporphyrinogen III + 4 H(+) = coproporphyrinogen III + 4 CO2 [RHEA:19865]

Not placed at a step:
Other members. Genes: F8O02_06095 (A0A7C8FQW0)

Pathway: protoporphyrin-IX biosynthesis (porphyrin-containing compound metabolism) in Pseudoclavibacter caeni.
